Organism: Malus domestica. Proteins placed by automatic annotation (unreviewed entries).

Sub-pathway: (R)-lactate from methylglyoxal
Step 1 of 2: lactoylglutathione lyase (EC 4.4.1.5). Genes: DVH24_012353 (A0A498HP51), DVH24_029322 (A0A498HZN5), DVH24_005851 (A0A498IJ62), DVH24_017989 (A0A498KEZ4), DVH24_038927 (A0A498KGP6)
  (R)-S-lactoylglutathione = methylglyoxal + glutathione [RHEA:19069]

Not placed at a step:
Other members. Genes: DVH24_003348 (A0A498II33), DVH24_016971 (A0A498IR06)

Pathway: methylglyoxal degradation (secondary metabolite metabolism) in Malus domestica.
